# Coenzyme metabolism > tetrahydrofolate metabolism

Organism: Beta vulgaris subsp. vulgaris
Source: MapMan bin assignment (MapMan store resource 534)

Coenzyme metabolism > tetrahydrofolate metabolism > p-aminobenzoate biosynthesis (2):
bv5_098530_dknx, bv2_031960_oaoz

Coenzyme metabolism > tetrahydrofolate metabolism > pterin biosynthesis (6):
- bv4_083910_fzau
- bv6_141110_ycim
- bv6_145800_izyx
- bv6_153670_nwzh
- bv7_171370_pwps
- bv7_178600_wzzn

Coenzyme metabolism > tetrahydrofolate metabolism > bifunctional dihydropterin diphosphokinase and dihydropteroate synthase (1):
bv6_136280_xwqa

Coenzyme metabolism > tetrahydrofolate metabolism > dihydrofolate synthetase (1):
- bv3_052490_jmrj

Coenzyme metabolism > tetrahydrofolate metabolism > dihydrofolate reductase (1):
- bv9_217140_midj

Coenzyme metabolism > tetrahydrofolate metabolism > folyl-polyglutamate synthetase (2):
- bv2_025580_frpi
- bv3_062250_pehe

Coenzyme metabolism > tetrahydrofolate metabolism > tetrahydrofolate (THF) interconversions (8):
- bv3_059580_tthy
- bv_001570_ytmp
- bv1_011960_jaiq
- bv2_045600_mwhi
- bv1_005850_toej
- bv7_173850_qioi
- bv4_071540_twmh
- bv5_115860_oqyp

Coenzyme metabolism > tetrahydrofolate metabolism > gamma-glutamyl hydrolase (GGH) (1):
- bv4_085320_mnkx

Coenzyme metabolism > tetrahydrofolate metabolism > tetrahydrofolate deformylase (PURU) (1):
bv5_104510_raea

Identifier: 7.5
Parent bin: Coenzyme metabolism
Child terms with annotated genes: Coenzyme metabolism > tetrahydrofolate metabolism > p-aminobenzoate biosynthesis (2); Coenzyme metabolism > tetrahydrofolate metabolism > pterin biosynthesis (6); Coenzyme metabolism > tetrahydrofolate metabolism > bifunctional dihydropterin diphosphokinase and dihydropteroate synthase (1); Coenzyme metabolism > tetrahydrofolate metabolism > dihydrofolate synthetase (1); Coenzyme metabolism > tetrahydrofolate metabolism > dihydrofolate reductase (1); Coenzyme metabolism > tetrahydrofolate metabolism > folyl-polyglutamate synthetase (2); Coenzyme metabolism > tetrahydrofolate metabolism > tetrahydrofolate (THF) interconversions (8); Coenzyme metabolism > tetrahydrofolate metabolism > gamma-glutamyl hydrolase (GGH) (1); Coenzyme metabolism > tetrahydrofolate metabolism > tetrahydrofolate deformylase (PURU) (1)
